Organism: Heligmosomoides polygyrus. Proteins placed by automatic annotation (unreviewed entries).

Sub-pathway: D-glyceraldehyde 3-phosphate and glycerone phosphate from D-glucose
Step 1 of 4: hexokinase (EC 2.7.1.1); glucokinase (EC 2.7.1.2). Genes: A0A183FFA2, A0A183GBH3, A0A183GKY8, A0A3P8EKM8
  D-glucose + ATP = D-glucose 6-phosphate + ADP + H(+) [RHEA:17825]
  a D-hexose + ATP = a D-hexose 6-phosphate + ADP + H(+) [RHEA:22740]
  D-fructose + ATP = D-fructose 6-phosphate + ADP + H(+) [RHEA:16125]
Step 1 of 4: hexokinase (EC 2.7.1.1); glucokinase (EC 2.7.1.2); mannokinase (EC 2.7.1.7). Genes: A0A183FRR9
  D-glucose + ATP = D-glucose 6-phosphate + ADP + H(+) [RHEA:17825]
  a D-hexose + ATP = a D-hexose 6-phosphate + ADP + H(+) [RHEA:22740]
  D-fructose + ATP = D-fructose 6-phosphate + ADP + H(+) [RHEA:16125]
  D-mannose + ATP = D-mannose 6-phosphate + ADP + H(+) [RHEA:11028]
Step 2 of 4: glucose-6-phosphate isomerase (EC 5.3.1.9). Genes: pgi (A0A3P8AVX7)
  alpha-D-glucose 6-phosphate = beta-D-fructose 6-phosphate [RHEA:11816]
Step 3 of 4: 6-phosphofructokinase (EC 2.7.1.11). Genes: A0A3P7X2Z7
  beta-D-fructose 6-phosphate + ATP = beta-D-fructose 1,6-bisphosphate + ADP + H(+) [RHEA:16109]
Step 4 of 4: fructose-bisphosphate aldolase (EC 4.1.2.13). Genes: A0A3P7Z267, A0A3P8AR25, A0A3P8F538
  beta-D-fructose 1,6-bisphosphate = D-glyceraldehyde 3-phosphate + dihydroxyacetone phosphate [RHEA:14729]

Sub-pathway: pyruvate from D-glyceraldehyde 3-phosphate
Step 1 of 5: glyceraldehyde-3-phosphate dehydrogenase (phosphorylating) (EC 1.2.1.12); glyceraldehyde-3-phosphate dehydrogenase (NAD(P)(+)) (phosphorylating) (EC 1.2.1.59). Genes: A0A3P7XJP6
  D-glyceraldehyde 3-phosphate + phosphate + NAD(+) = (2R)-3-phospho-glyceroyl phosphate + NADH + H(+) [RHEA:10300]
Step 2 of 5: phosphoglycerate kinase (EC 2.7.2.3). Genes: A0A183GDT5
  (2R)-3-phosphoglycerate + ATP = (2R)-3-phospho-glyceroyl phosphate + ADP [RHEA:14801]
Step 5 of 5: pyruvate kinase (EC 2.7.1.40). Genes: A0A183G9X8, A0A183GFG6, A0A183GQ99, A0A8L8JUP5
  pyruvate + ATP = phosphoenolpyruvate + ADP + H(+) [RHEA:18157]

Not placed at a step:
Other members. Genes: A0A183FZU6, A0A183G4A8, A0A183G4B0, A0A183G9X9, A0A183GB30, A0A183GNQ8, A0A183GV07, A0A3P7XQW6

Pathway: glycolysis (carbohydrate degradation) in Heligmosomoides polygyrus.
